Organism: Anabaenopsis circularis NIES-21. Proteins placed by automatic annotation (unreviewed entries).

Member: glycerol-3-phosphate dehydrogenase [NAD(P)(+)] (EC 1.1.1.94); glycerol-3-phosphate dehydrogenase (NAD(+)) (EC 1.1.1.8). Genes: gpsA (NIES21_21470, A0A1Z4GFP4)
  sn-glycerol 3-phosphate + NAD(+) = dihydroxyacetone phosphate + NADH + H(+) [RHEA:11092]
  sn-glycerol 3-phosphate + NADP(+) = dihydroxyacetone phosphate + NADPH + H(+) [RHEA:11096]

Pathway: glycerophospholipid metabolism (membrane lipid metabolism) in Anabaenopsis circularis NIES-21.
